Organism: Glycine max
Source: MapMan bin assignment (MapMan store resource 533)

CFM-type factor families (10):
LOC100799724, LOC100805138, LOC100804132, LOC100800252, LOC100801953, LOC100796394, glyma.10g185400, LOC100807804, LOC100779359, LOC100811938

Group-II intron helicase (4):
- LOC100779706 (DEAD-box ATP-dependent RNA helicase 3, chloroplastic)
- LOC100815040 (DEAD-box ATP-dependent RNA helicase 3, chloroplastic)
- LOC100789516 (DEAD-box ATP-dependent RNA helicase 3, chloroplastic)
- LOC100808574 (DEAD-box ATP-dependent RNA helicase 3, chloroplastic)

Factor (1):
- LOC100785223 (transcription termination factor MTERF4, chloroplastic)

Factor (2):
LOC100306428, LOC100798492

Factor (2):
- LOC100778386 (peptidyl-tRNA hydrolase, chloroplastic)
- LOC100526866 (peptidyl-tRNA hydrolase, mitochondrial)

Group-II intron helicase (1):
- LOC100780908 (DExH-box ATP-dependent RNA helicase DExH15 chloroplastic)

Factor (4):
LOC100779493, LOC100790288, LOC100790449, LOC100791459

Factor (2):
LOC100791611, LOC100818684

Factor (2):
LOC100780408, LOC100777139

Factor (1):
LOC100783087

MRNA factor (1):
- LOC100787028 (pentatricopeptide repeat-containing protein At1g30610, chloroplastic)

Factor (2):
- LOC100803872 (pentatricopeptide repeat-containing protein At2g15820, chloroplastic)
- LOC100807730 (pentatricopeptide repeat-containing protein At2g15820, chloroplastic)

Factor (10):
- glyma.02g188600
- glyma.06g220400
- glyma.12g195300
- glyma.14g197400
- LOC100782103 (APO protein 4, mitochondrial)
- LOC100790841 (APO protein 1, chloroplastic)
- LOC100792452 (APO protein 2, chloroplastic)
- LOC100811924 (APO protein 3, mitochondrial)
- LOC100812693 (APO protein 3, mitochondrial)
- LOC100815655 (APO protein 1, chloroplastic)

Factor (2):
LOC100782934 LOC100784025

Factor (1):
- LOC100818679 (pentatricopeptide repeat-containing protein At5g27270)

Factor (1):
LOC112997711

Factor (2):
- LOC100776108 (ubiquitin carboxyl-terminal hydrolase 36)
- LOC100786279 (uncharacterized LOC100786279)

Factor (1):
LOC100814643

Factor (2):
LOC100775408, LOC100784052

Maturase (1):
matK

Ribonuclease (4):
- glyma.17g163600
- LOC100809155 (ribonuclease III domain-containing protein RNC1, chloroplastic)
- LOC100814070 (ribonuclease III domain-containing protein RNC1, chloroplastic)
- LOC100819140 (ribonuclease III domain-containing protein RNC1, chloroplastic)

Basal factor (2):
- LOC100810556 (protein WHAT'S THIS FACTOR 1 homolog, chloroplastic)
- LOC100815794 (protein WHAT'S THIS FACTOR 1 homolog, chloroplastic)

MapMan bin: RNA processing > organelle machinery > pre-RNA splicing > plastidial RNA splicing
Identifier: 16.6.1.1
Parent bin: RNA processing > organelle machinery > pre-RNA splicing
Child terms with annotated genes: RNA processing > organelle machinery > pre-RNA splicing > plastidial RNA splicing > CFM-type splicing factor families (10); RNA processing > organelle machinery > pre-RNA splicing > plastidial RNA splicing > group-II intron splicing RNA helicase (RH3) (4); RNA processing > organelle machinery > pre-RNA splicing > plastidial RNA splicing > splicing factor (mTERF4) (1); RNA processing > organelle machinery > pre-RNA splicing > plastidial RNA splicing > splicing factor (THA8) (2); RNA processing > organelle machinery > pre-RNA splicing > plastidial RNA splicing > splicing factor (cPTH ) (2); RNA processing > organelle machinery > pre-RNA splicing > plastidial RNA splicing > group-II intron splicing RNA helicase (ISE2) (1); RNA processing > organelle machinery > pre-RNA splicing > plastidial RNA splicing > splicing factor (WSL4) (4); RNA processing > organelle machinery > pre-RNA splicing > plastidial RNA splicing > splicing factor (PBF2) (2); RNA processing > organelle machinery > pre-RNA splicing > plastidial RNA splicing > splicing factor (CRR16) (2); RNA processing > organelle machinery > pre-RNA splicing > plastidial RNA splicing > splicing factor (U18-L8) (1); RNA processing > organelle machinery > pre-RNA splicing > plastidial RNA splicing > mRNA processing factor (SOT5) (1); RNA processing > organelle machinery > pre-RNA splicing > plastidial RNA splicing > splicing factor (OTP51) (2); RNA processing > organelle machinery > pre-RNA splicing > plastidial RNA splicing > organelle RNA splicing factor (APO) (10); RNA processing > organelle machinery > pre-RNA splicing > plastidial RNA splicing > splicing factor (PDM3) (2); RNA processing > organelle machinery > pre-RNA splicing > plastidial RNA splicing > splicing factor (PDM4) (1); RNA processing > organelle machinery > pre-RNA splicing > plastidial RNA splicing > splicing factor (OTP70) (1); RNA processing > organelle machinery > pre-RNA splicing > plastidial RNA splicing > splicing factor (HPE1) (2); RNA processing > organelle machinery > pre-RNA splicing > plastidial RNA splicing > trans-splicing factor (EMB2654) (1); RNA processing > organelle machinery > pre-RNA splicing > plastidial RNA splicing > trans-splicing factor (PPR4) (2); RNA processing > organelle machinery > pre-RNA splicing > plastidial RNA splicing > maturase (MatK) (1); RNA processing > organelle machinery > pre-RNA splicing > plastidial RNA splicing > ribonuclease (RNC1) (4); RNA processing > organelle machinery > pre-RNA splicing > plastidial RNA splicing > basal splicing factor (WTF1) (2)
